Organism: Magnolia biondii
Source: MapMan bin assignment (PLAZA 5.0)

Genes assigned to this bin (1):
- MBI13_g33575_MAGBIO

MapMan bin: Protein biosynthesis > organelle machinery > mitochondrial ribosome > small ribosomal subunit proteome > component mtRPS17
Identifier: 17.7.1.2.15
Parent bin: Protein biosynthesis > organelle machinery > mitochondrial ribosome > small ribosomal subunit proteome
